# Kaladp0058s0105 targets

Organism: Kalanchoe laxiflora
Source: PlantRegMap
Method: promoter scan with the factor's binding motif, no further support

Genes with the motif in their promoter (622):
Kaladp0058s0262, Kaladp0082s0043, Kaladp0008s0583, Kaladp1071s0013, Kaladp0101s0316, Kaladp0011s0334, Kaladp0733s0002, Kaladp0046s0289, Kaladp0490s0003, Kaladp0622s0001, Kaladp0056s0110, Kaladp0119s0001, Kaladp0024s0190, Kaladp1129s0008, Kaladp0011s0510, Kaladp0091s0038, Kaladp0032s0322, Kaladp0049s0056, Kaladp0024s0365, Kaladp0867s0008, Kaladp0102s0082, Kaladp0016s0169, Kaladp0045s0095, Kaladp0034s0165, Kaladp0008s0790,
Kaladp0725s0001, Kaladp0003s0132, Kaladp0057s0060, Kaladp0034s0190, Kaladp0036s0176, Kaladp0015s0146, Kaladp0040s0682, Kaladp0266s0007, Kaladp0008s0380, Kaladp0170s0001, Kaladp0008s0614, Kaladp0080s0083, Kaladp0011s0579, Kaladp0040s0011, Kaladp0058s0531, Kaladp0586s0002, Kaladp0008s0278, Kaladp0001s0061, Kaladp0092s0045, Kaladp0045s0245, Kaladp0809s0062, Kaladp0092s0227, Kaladp0099s0118, Kaladp0053s0558, Kaladp0016s0399,
Kaladp0011s0842, Kaladp1257s0002, Kaladp0060s0026, Kaladp0068s0081, Kaladp0060s0093, Kaladp0069s0059, Kaladp0059s0290, Kaladp0011s0339, Kaladp0072s0026, Kaladp0102s0015, Kaladp0001s0200, Kaladp0024s0938, Kaladp0607s0028, Kaladp0059s0193, Kaladp0015s0034, Kaladp0083s0039, Kaladp0071s0363, Kaladp0048s0590, Kaladp0079s0007, Kaladp0082s0055, Kaladp0082s0078, Kaladp0035s0056, Kaladp0022s0050, Kaladp0001s0100, Kaladp0032s0271,
Kaladp0051s0055, Kaladp0037s0016, Kaladp0048s0067, Kaladp0081s0052, Kaladp0011s0585, Kaladp0039s0293, Kaladp0046s0339, Kaladp0024s0274, Kaladp0016s0064, Kaladp0081s0100, Kaladp0008s0797, Kaladp0039s0058, Kaladp0010s0180, Kaladp0099s0061, Kaladp0007s0038, Kaladp0048s0048, Kaladp0515s0127, Kaladp0348s0007, Kaladp0046s0297, Kaladp0013s0038, Kaladp0053s0655, Kaladp0100s0072, Kaladp0042s0027, Kaladp0048s0514, Kaladp0055s0421,
Kaladp0011s0909, Kaladp0081s0231, Kaladp0032s0270, Kaladp0037s0476, Kaladp0047s0191, Kaladp0059s0239, Kaladp1304s0002, Kaladp0088s0098, Kaladp0058s0093, Kaladp0030s0115, Kaladp0060s0329, Kaladp0095s0712, Kaladp0008s0199, Kaladp0674s0025, Kaladp0011s1042, Kaladp0017s0019, Kaladp0048s0282, Kaladp0058s0021, Kaladp0045s0178, Kaladp0011s0738, Kaladp0247s0010, Kaladp0100s0092, Kaladp0040s0100, Kaladp0024s1002, Kaladp0039s0754,
Kaladp0039s0285, Kaladp0031s0085, Kaladp0040s0342, Kaladp0039s0671, Kaladp0055s0226, Kaladp0070s0028, Kaladp0043s0117, Kaladp0043s0129, Kaladp0058s0020, Kaladp0633s0002, Kaladp0093s0053, Kaladp0082s0114, Kaladp0095s0622, Kaladp0011s0393, Kaladp0047s0045, Kaladp0016s0147, Kaladp0060s0328, Kaladp0070s0029, Kaladp0046s0099, Kaladp0520s0007, Kaladp0042s0043, Kaladp0004s0033, Kaladp0008s0442, Kaladp0011s1307, Kaladp0032s0043,
Kaladp0053s0653, Kaladp0840s0021, Kaladp0054s0009, Kaladp0060s0333, Kaladp0011s1045, Kaladp0013s0018, Kaladp0024s0445, Kaladp0067s0294, Kaladp0048s0100, Kaladp0008s0890, Kaladp0003s0078, Kaladp0095s0722, Kaladp0036s0225, Kaladp0374s0002, Kaladp0033s0165, Kaladp0072s0042, Kaladp0048s0840, Kaladp0087s0009, Kaladp0008s0133, Kaladp0088s0111, Kaladp0024s0678, Kaladp0037s0205, Kaladp0088s0059, Kaladp0068s0139, Kaladp0059s0086,
Kaladp0095s0841, Kaladp0046s0338, Kaladp0032s0041, Kaladp0083s0084, Kaladp0867s0005, Kaladp0101s0121, Kaladp0098s0244, Kaladp0023s0077, Kaladp0773s0001, Kaladp0050s0158, Kaladp0085s0099, Kaladp0050s0110, Kaladp0267s0002, Kaladp0043s0109, Kaladp0073s0008, Kaladp0442s0029, Kaladp0039s0286, Kaladp0079s0014, Kaladp0042s0141, Kaladp0034s0072, Kaladp0053s0657, Kaladp0011s0559, Kaladp0058s0309, Kaladp0433s0007, Kaladp0067s0108,
Kaladp0008s0053, Kaladp0010s0179, Kaladp0053s0665, Kaladp0035s0048, Kaladp0472s0024, Kaladp0588s0002, Kaladp0080s0001, Kaladp0040s0212, Kaladp0039s0369, Kaladp0039s0082, Kaladp0001s0086, Kaladp0024s0499, Kaladp0630s0015, Kaladp0515s0028, Kaladp0039s0608, Kaladp0008s0092, Kaladp0048s0710, Kaladp0043s0099, Kaladp0011s1206, Kaladp0016s0295, Kaladp0083s0026, Kaladp0195s0007, Kaladp0046s0267, Kaladp0019s0075, Kaladp0068s0057,
Kaladp0070s0057, Kaladp0038s0048, Kaladp0015s0182, Kaladp0055s0222, Kaladp1221s0046, Kaladp0024s0950, Kaladp0057s0101, Kaladp0075s0029, Kaladp0048s0332, Kaladp0085s0145, Kaladp0068s0363, Kaladp0008s0669, Kaladp0083s0023, Kaladp0019s0131, Kaladp1222s0029, Kaladp0030s0054, Kaladp0039s0059, Kaladp0071s0368, Kaladp0921s0017, Kaladp0092s0208, Kaladp0921s0018, Kaladp0262s0014, Kaladp0091s0031, Kaladp0059s0039, Kaladp0083s0014,
Kaladp0078s0006, Kaladp0037s0420, Kaladp1002s0007, Kaladp0008s0599, Kaladp0011s0286, Kaladp0058s0412, Kaladp0024s0783, Kaladp0039s0546, Kaladp0008s0255, Kaladp0039s0725, Kaladp0048s0300, Kaladp0019s0012, Kaladp0060s0407, Kaladp0011s0568, Kaladp0100s0040, Kaladp0032s0367, Kaladp0022s0061, Kaladp0037s0252, Kaladp0090s0042, Kaladp0674s0051, Kaladp0081s0373, Kaladp0095s0349, Kaladp0045s0266, Kaladp0607s0036, Kaladp0036s0120,
Kaladp0071s0388, Kaladp0029s0127, Kaladp0092s0131, Kaladp0014s0001, Kaladp0021s0069, Kaladp0058s0118, Kaladp0093s0043, Kaladp0115s0002, Kaladp0087s0048, Kaladp0068s0331, Kaladp0016s0338, Kaladp0048s0122, Kaladp0074s0038, Kaladp0091s0042, Kaladp1222s0002, Kaladp0056s0055, Kaladp0809s0089, Kaladp1183s0010, Kaladp0001s0127, Kaladp0024s0673, Kaladp0039s0544, Kaladp0080s0054, Kaladp0067s0237, Kaladp0060s0123, Kaladp0049s0068,
Kaladp0058s0094, Kaladp0039s0146, Kaladp0018s0312, Kaladp0168s0004, Kaladp0057s0102, Kaladp0046s0149, Kaladp0024s0479, Kaladp0093s0042, Kaladp0095s0439, Kaladp0048s0564, Kaladp0095s0766, Kaladp0039s0739, Kaladp0050s0046, Kaladp0008s0090, Kaladp0844s0009, Kaladp0056s0074, Kaladp0018s0060, Kaladp0003s0047, Kaladp0001s0005, Kaladp0011s0622, Kaladp0040s0272, Kaladp0101s0193, Kaladp0091s0055, Kaladp0075s0038, Kaladp0080s0070,
Kaladp0045s0319, Kaladp0011s0259, Kaladp0040s0732, Kaladp0902s0006, Kaladp0095s0611, Kaladp0072s0010, Kaladp0079s0111, Kaladp0071s0191, Kaladp0042s0142, Kaladp0089s0024, Kaladp0095s0643, Kaladp0076s0296, Kaladp0038s0086, Kaladp0012s0105, Kaladp0102s0083, Kaladp0026s0015, Kaladp0036s0224, Kaladp0039s0395, Kaladp0058s0346, Kaladp0037s0183, Kaladp0926s0024, Kaladp0074s0042, Kaladp0014s0007, Kaladp1249s0002, Kaladp0015s0217,
Kaladp0034s0088, Kaladp0040s0361, Kaladp0048s0166, Kaladp0031s0170, Kaladp0403s0011, Kaladp0001s0085, Kaladp0068s0315, Kaladp0021s0079, Kaladp0674s0166, Kaladp0100s0028, Kaladp0030s0082, Kaladp0022s0141, Kaladp0076s0088, Kaladp0053s0201, Kaladp0011s0365, Kaladp0081s0130, Kaladp0060s0370, Kaladp0056s0034, Kaladp0095s0062, Kaladp0048s0103, Kaladp0071s0375, Kaladp0088s0058, Kaladp0029s0076, Kaladp0024s0262, Kaladp0008s0633,
Kaladp0039s0461, Kaladp1154s0002, Kaladp0039s0462, Kaladp0095s0784, Kaladp0022s0073, Kaladp0055s0424, Kaladp0082s0175, Kaladp0029s0012, Kaladp0002s0026, Kaladp0011s0147, Kaladp0066s0055, Kaladp0891s0014, Kaladp0822s0019, Kaladp0016s0218, Kaladp0071s0110, Kaladp0023s0011, Kaladp0019s0090, Kaladp0003s0044, Kaladp0081s0050, Kaladp0034s0183, Kaladp0037s0333, Kaladp0266s0008, Kaladp0053s0109, Kaladp0010s0160, Kaladp0068s0080,
Kaladp0068s0282, Kaladp0037s0197, Kaladp0010s0033, Kaladp0055s0024, Kaladp0099s0080, Kaladp0102s0132, Kaladp0069s0030, Kaladp0977s0011, Kaladp0808s0033, Kaladp0015s0138, Kaladp0053s0599, Kaladp0006s0101, Kaladp0053s0044, Kaladp0042s0309, Kaladp0040s0603, Kaladp0278s0015, Kaladp0058s0622, Kaladp0024s0159, Kaladp0173s0003, Kaladp0048s0843, Kaladp0092s0232, Kaladp0043s0219, Kaladp0867s0050, Kaladp1201s0002, Kaladp0060s0302,
Kaladp0566s0003, Kaladp0009s0021, Kaladp0091s0035, Kaladp0018s0134, Kaladp0053s0435, Kaladp0060s0496, Kaladp0095s0450, Kaladp0048s0039, Kaladp0674s0096, Kaladp0072s0024, Kaladp0424s0008, Kaladp0024s0964, Kaladp0048s0147, Kaladp0068s0309, Kaladp0021s0037, Kaladp0057s0055, Kaladp0095s0266, Kaladp0048s0145, Kaladp0071s0061, Kaladp0058s0299, Kaladp0060s0482, Kaladp0032s0403, Kaladp0039s0371, Kaladp0024s0275, Kaladp0037s0439,
Kaladp0325s0007, Kaladp0045s0539, Kaladp0011s1212, Kaladp0061s0082, Kaladp0477s0001, Kaladp0276s0001, Kaladp0096s0008, Kaladp0809s0081, Kaladp0048s0896, Kaladp0024s0729, Kaladp1072s0002, Kaladp0058s0498, Kaladp0099s0101, Kaladp0012s0094, Kaladp0081s0321, Kaladp0033s0054, Kaladp0674s0007, Kaladp0080s0050, Kaladp0039s0135, Kaladp0082s0056, Kaladp0087s0066, Kaladp0024s0970, Kaladp0489s0004, Kaladp0262s0023, Kaladp0090s0068,
Kaladp0001s0199, Kaladp0011s0098, Kaladp0001s0136, Kaladp0058s0075, Kaladp0024s0214, Kaladp0073s0113, Kaladp0037s0504, Kaladp0048s0257, Kaladp0053s0292, Kaladp0008s0918, Kaladp0018s0029, Kaladp0058s0114, Kaladp0007s0007, Kaladp0020s0228, Kaladp0050s0209, Kaladp0088s0069, Kaladp0055s0048, Kaladp0062s0176, Kaladp0036s0169, Kaladp0048s0520, Kaladp0048s0215, Kaladp0099s0030, Kaladp0039s0288, Kaladp0053s0194, Kaladp0060s0207,
Kaladp0022s0241, Kaladp0055s0441, Kaladp0039s0164, Kaladp0022s0037, Kaladp0877s0003, Kaladp0076s0092, Kaladp1305s0001, Kaladp0019s0093, Kaladp0054s0013, Kaladp0015s0102, Kaladp0099s0062, Kaladp0011s0078, Kaladp0076s0100, Kaladp0011s0400, Kaladp0024s0814, Kaladp0067s0231, Kaladp0048s0539, Kaladp1295s0002, Kaladp0024s0129, Kaladp0472s0002, Kaladp0050s0223, Kaladp0007s0096, Kaladp0011s0750, Kaladp0039s0229, Kaladp0050s0027,
Kaladp0026s0081, Kaladp0024s0078, Kaladp0018s0213, Kaladp0096s0011, Kaladp0095s0214, Kaladp0067s0177, Kaladp0094s0124, Kaladp1006s0033, Kaladp0015s0101, Kaladp0037s0364, Kaladp0863s0012, Kaladp0048s0062, Kaladp0011s0605, Kaladp0024s0171, Kaladp0039s0022, Kaladp0032s0191, Kaladp0028s0092, Kaladp0031s0169, Kaladp0074s0008, Kaladp0024s0981, Kaladp0254s0005, Kaladp0630s0031, Kaladp0071s0272, Kaladp0395s0009, Kaladp0060s0272,
Kaladp0033s0300, Kaladp0008s0134, Kaladp0045s0016, Kaladp0003s0021, Kaladp0011s0197, Kaladp0053s0642, Kaladp0115s0001, Kaladp0011s0374, Kaladp0095s0660, Kaladp0008s0198, Kaladp0921s0016, Kaladp0046s0324, Kaladp0076s0309, Kaladp0047s0174, Kaladp0065s0004, Kaladp0008s0556, Kaladp0036s0311, Kaladp0092s0100, Kaladp0039s0778, Kaladp0012s0106, Kaladp0262s0030, Kaladp0087s0015, Kaladp0032s0332, Kaladp0053s0345, Kaladp0001s0114,
Kaladp0748s0027, Kaladp0084s0099, Kaladp0042s0321, Kaladp0003s0072, Kaladp0955s0020, Kaladp0011s1275, Kaladp0067s0069, Kaladp0018s0211, Kaladp0039s0444, Kaladp0024s0804, Kaladp0095s0741, Kaladp0055s0006, Kaladp0032s0223, Kaladp0060s0041, Kaladp0011s0025, Kaladp0750s0003, Kaladp0076s0048, Kaladp0029s0172, Kaladp0068s0217, Kaladp0024s0106, Kaladp0081s0201, Kaladp0096s0009, Kaladp0040s0409, Kaladp0068s0094, Kaladp0024s0309,
Kaladp0008s0521, Kaladp0036s0095, Kaladp0008s0008, Kaladp0055s0425, Kaladp0417s0003, Kaladp0080s0017, Kaladp0058s0142, Kaladp0042s0357, Kaladp0208s0003, Kaladp0021s0094, Kaladp0046s0347, Kaladp0022s0038, Kaladp0060s0101, Kaladp0032s0321, Kaladp0024s0462, Kaladp0033s0249, Kaladp0011s1004, Kaladp0024s0264, Kaladp0029s0013, Kaladp0011s1253, Kaladp0255s0002, Kaladp0037s0168
